# Carbohydrate metabolism > oxidative pentose phosphate pathway > oxidative phase > 6-phosphogluconolactonase

Organism: Lupinus albus
Source: MapMan bin assignment (PLAZA 5.0)

Genes assigned to this bin (7):
Lalb_Chr11g0067181 Lalb_Chr08g0239891 Lalb_Chr17g0343811 Lalb_Chr17g0343821 Lalb_Chr04g0255581 Lalb_Chr10g0101791 Lalb_Chr10g0101801

Identifier: 3.9.1.2
Parent bin: Carbohydrate metabolism > oxidative pentose phosphate pathway > oxidative phase
